Target: A6IC10
Organism: Rattus norvegicus (translated from human by orthology)
Evidence: text mining, prediction, high-throughput screens or automatic expansion of pathway diagrams; not curated as such by hand
Identifier: A6IC10

Text-mined or predicted regulation:
1. Runx1 induces transcription of A6IC10 [ExTRI; PMID 16631120]
2. Tp53 (Cellular tumor antigen p53) regulates transcription of A6IC10 [PAZAR, DoRothEA confidence D; PMID 21394211]
3. Transcription factors without a cited paper, each regulates transcription of A6IC10: A0A0G2JXN7, Nr5a2, Q6MG87, Satb1 [ReMap, DoRothEA confidence D]; Esr1, Ets1, Foxa1, Mitf, Prdm14, Tfap2c [PAZAR, DoRothEA confidence D]